A KEGG organism pathway
Organism: Priestia flexa (Prokaryotes > Bacteria > Bacilli > Priestia)
Derived from the reference map by orthology, which does not show that the pathway is active here.

[Reactions]
L-Selenocysteine => L-Alanine + Hydrogen selenide. L-Selenocysteine + Reduced acceptor <=> Hydrogen selenide + L-Alanine + Acceptor (R03599, EC 4.4.1.16). Catalysed by cysteine desulfurase / selenocysteine lyase: BC359_02670.
Selenate => Adenylyl selenate. ATP + Selenate <=> Diphosphate + Adenylyl selenate (R04929, EC 2.7.7.4). Catalysed by sulfate adenylyltransferase: BC359_03095.
L-Selenocysteine => L-Selenocystathionine. O-Phosphorylhomoserine + L-Selenocysteine <=> L-Selenocystathionine + Orthophosphate (R04944, EC 2.5.1.48). Catalysed by cystathionine gamma-synthase: BC359_13975.
L-Selenocystathionine => Selenohomocysteine. L-Selenocystathionine + H2O <=> Selenohomocysteine + Ammonia + Pyruvate (R04941, EC 4.4.1.13). Catalysed by cysteine-S-conjugate beta-lyase: BC359_13970; cysteine-S-conjugate beta-lyase: BC359_02975.
Selenohomocysteine => L-Selenomethionine. Selenohomocysteine + 5-Methyltetrahydropteroyltri-L-glutamate <=> L-Selenomethionine + Tetrahydropteroyltri-L-glutamate (R09365, EC 2.1.1.13, 2.1.1.14). Catalysed by 5-methyltetrahydrofolate--homocysteine methyltransferase: BC359_14595; 5-methyltetrahydropteroyltriglutamate--homocysteine methyltransferase: BC359_09845; methionine synthase / methylenetetrahydrofolate reductase (NADH): BC359_14590.
L-Selenomethionine => Methaneselenol. L-Selenomethionine + H2O <=> Methaneselenol + Ammonia + 2-Oxobutanoate (R04770, EC 4.4.1.11). Catalysed by methionine-gamma-lyase: BC359_08645.
L-Selenomethionine => Selenomethionyl-tRNA(Met). ATP + L-Selenomethionine + tRNA(Met) <=> AMP + Diphosphate + Selenomethionyl-tRNA(Met) (R04773, EC 6.1.1.10). Catalysed by methionyl-tRNA synthetase: BC359_00700.
L-Selenocysteine => L-Selenocystathionine. O-Succinyl-L-homoserine + L-Selenocysteine <=> L-Selenocystathionine + Succinate (R04946, EC 2.5.1.48). Catalysed by cystathionine gamma-synthase: BC359_13975.
Selenite => Hydrogen selenide. Hydrogen selenide + 3 NADP+ + 3 H2O <=> Selenite + 3 NADPH + 5 H+ (R03596, EC 1.8.1.9). Catalysed by thioredoxin reductase (NADPH): BC359_02435, BC359_15770.
Methylselenic acid => Methaneselenol. 2 NADPH + 2 H+ + Methylselenic acid <=> 2 NADP+ + 2 H2O + Methaneselenol (R09372, EC 1.8.1.9). Catalysed by thioredoxin reductase (NADPH): BC359_02435, BC359_15770.

Name of this pathway: Selenocompound metabolism - Priestia flexa
KEGG pathway bfx00450
Class: Metabolism > Metabolism of other amino acids
